Reactions with no subsystem in Ruegeria sp. (strain TM1040) (part 5 of 6)
Subsystem of Path2Models BMID000000140659, a genome-scale metabolic model of Ruegeria sp. (strain TM1040). It holds 788 reactions and 558 genes.

528. MNXR49860_i, EC 2.8.1.-
   H(+) + S-adenosyl-L-homocysteine + 5'-deoxyadenosine + L-methionine zwitterion + an unsulfurated sulfur acceptor + 2-methylthio-N-6-isopentyl adenosine-37 tRNA <=> 2 S-adenosyl-L-methionine + N-6-isopentyl adenosine-37 tRNA + S-sulfanyl-[acceptor]  (intracellular)
   Genes: MetaCyc_GHCT_193_MONOMER

529. MNXR37815_i, EC 2.1.1.151
   H(+) + S-adenosyl-L-homocysteine + cobalt-precorrin-3 <=> S-adenosyl-L-methionine + cobalt-precorrin-2  (intracellular)
   Genes: MetaCyc_GHCT_2253_MONOMER

530. MNXR24120_i, EC 2.4.99.17
   2 H(+) + an epoxyqueuosine34 in tRNA + adenine + L-methionine zwitterion <=> a 7-aminomethyl-7-deazaguanosine34 in tRNA + S-adenosyl-L-methionine  (intracellular)
   Genes: MetaCyc_GHCT_1111_MONOMER

531. MNXR63854_i, EC 2.4.2.29
   7-ammoniomethyl-7-deazaguanine + a guanine34 in tRNA <=> a 7-aminomethyl-7-deazaguanosine34 in tRNA + guanine  (intracellular)
   Genes: MetaCyc_GHCT_781_MONOMER

532. MNXR24172_i, EC 3.2.2.1
   H2O + guanosine <=> aldehydo-D-ribose + guanine  (intracellular)

533. MNXR20082_i, EC 3.2.2.7
   H2O + adenosine <=> adenine + aldehydo-D-ribose  (intracellular)
   Genes: MetaCyc_GHCT_233_MONOMER

534. MNXR22786_i
   H(+) + ribose-1-arsenate + dihydrolipoate <=> lipoate + aldehydo-D-ribose + arsenite(1-)  (intracellular)
   Genes: MetaCyc_GHCT_1755_MONOMER or MetaCyc_GHCT_2844_MONOMER

535. MNXR5507_i, EC 3.2.2.-
   H2O + cytidine <=> aldehydo-D-ribose + cytosine  (intracellular)

536. MNXR6175_i, EC 3.2.2.3
   H2O + uridine <=> uracil + aldehydo-D-ribose  (intracellular)
   Genes: MetaCyc_GHCT_951_MONOMER

537. MNXR24255_i
   beta-D-ribose <=> aldehydo-D-ribose  (intracellular)

538. MNXR24137_i, EC 3.2.2.27
   uracil + an AP(apurinic or apyrimidinic) site created by glycosylic bond cleavage <=> a DNA with uracil  (intracellular)
   Genes: MetaCyc_GHCT_667_MONOMER or MetaCyc_GHCT_1157_MONOMER

539. MNXR24028_i, EC 1.20.4.1
   H2O + arsenite(1-) + an oxidized glutaredoxin <=> a reduced glutaredoxin + arsenate(2-)  (intracellular)
   Genes: MetaCyc_GHCT_1755_MONOMER or MetaCyc_GHCT_2844_MONOMER

540. MNXR20655_i, EC 1.8.4.-
   2 glutathione + an oxidized glutaredoxin <=> glutathione disulfide(2-) + a reduced glutaredoxin  (intracellular)

541. MNXR37677_i, EC 2.4.2.1
   purine ribonucleoside + arsenate(2-) <=> ribose-1-arsenate + purine nucleobase  (intracellular)
   Genes: MetaCyc_GHCT_3160_MONOMER

542. RXN-14029
   a purine 2'-deoxyribonucleoside: + phosphate <=> purine nucleobase + 2-deoxy-alpha-D-ribose 1-phosphate(2-)  (intracellular)
   Genes: MetaCyc_GHCT_3160_MONOMER

543. MNXR37237_i, EC 2.4.2.1
   purine ribonucleoside + phosphate <=> alpha-D-ribose 1-phosphate(2-) + purine nucleobase  (intracellular)
   Genes: MetaCyc_GHCT_3160_MONOMER

544. MNXR21667_i, EC 2.4.2.1
   5'-chloro-5'-deoxyadenosine + phosphate <=> 5-chloro-5-deoxyribose 1-phosphate + adenine  (intracellular)
   Genes: MetaCyc_GHCT_3160_MONOMER

545. MNXR21687_i, EC 2.4.2.1
   5'-deoxy-5'-fluoroadenosine + phosphate <=> 5-fluoro-5-deoxy-D-ribose-1-phosphate + adenine  (intracellular)
   Genes: MetaCyc_GHCT_3160_MONOMER

546. MNXR21688_i, EC 5.3.1.-
   5-fluoro-5-deoxy-D-ribose-1-phosphate <=> 5-fluoro-5-deoxy-d-ribulose-1-phosphate  (intracellular)

547. MNXR21689_i
   fluoroacetaldehyde + glycerone phosphate <=> 5-fluoro-5-deoxy-d-ribulose-1-phosphate  (intracellular)

548. MNXR62085_i, EC 2.4.2.29
   H(+) + queuine + a guanine34 in tRNA <=> guanine + queuosine at position 34 of a tRNA  (intracellular)
   Genes: MetaCyc_GHCT_781_MONOMER

549. MNXR49556_i
   an epoxyqueuosine34 in tRNA <=> queuosine at position 34 of a tRNA  (intracellular)
   Genes: MetaCyc_GHCT_2852_MONOMER

550. MNXR24845_i, EC 2.1.1.33
   S-adenosyl-L-homocysteine + N7-methylguanine46 in tRNA <=> guanine46 in tRNA + S-adenosyl-L-methionine  (intracellular)
   Genes: MetaCyc_GHCT_203_MONOMER

551. MNXR63937_i
   S-adenosyl-L-homocysteine + a protein containing methylthiolated aspartate <=> S-adenosyl-L-methionine + protein polypeptide chain  (intracellular)
   Genes: MetaCyc_GHCT_660_MONOMER

552. MNXR61742_i, EC 3.4.11.15, 3.4.11.20, 3.4.11.21, 3.4.11.3, 3.4.11.6, 3.4.18.1, 3.4.21.-, 3.4.21.1, 3.4.21.10, 3.4.21.100, 3.4.21.102, 3.4.21.103, 3.4.21.106, 3.4.21.107, 3.4.21.108, 3.4.21.109, 3.4.21.112, 3.4.21.117, 3.4.21.118, 3.4.21.12, 3.4.21.19, 3.4.21.2, 3.4.21.20, 3.4.21.25, 3.4.21.26, 3.4.21.3, 3.4.21.34, 3.4.21.35, 3.4.21.36, 3.4.21.37, 3.4.21.39, 3.4.21.4, 3.4.21.48, 3.4.21.49, 3.4.21.50, 3.4.21.53, 3.4.21.57, 3.4.21.59, 3.4.21.61, 3.4.21.62, 3.4.21.63, 3.4.21.64, 3.4.21.65, 3.4.21.66, 3.4.21.67, 3.4.21.70, 3.4.21.71, 3.4.21.76, 3.4.21.78, 3.4.21.79, 3.4.21.80, 3.4.21.81, 3.4.21.82, 3.4.21.90, 3.4.21.91, 3.4.21.92, 3.4.21.93, 3.4.21.94, 3.4.21.96, 3.4.21.97, 3.4.21.99, 3.4.22.1, 3.4.22.10, 3.4.22.15, 3.4.22.16, 3.4.22.2, 3.4.22.25, 3.4.22.27, 3.4.22.3, 3.4.22.30, 3.4.22.31, 3.4.22.32, 3.4.22.33, 3.4.22.34, 3.4.22.35, 3.4.22.37, 3.4.22.38, 3.4.22.39, 3.4.22.41, 3.4.22.42, 3.4.22.43, 3.4.22.44, 3.4.22.46, 3.4.22.47, 3.4.22.48, 3.4.22.50, 3.4.22.51, 3.4.22.52, 3.4.22.6, 3.4.22.67, 3.4.22.7, 3.4.22.8, 3.4.23.1, 3.4.23.12, 3.4.23.16, 3.4.23.18, 3.4.23.19, 3.4.23.2, 3.4.23.20, 3.4.23.21, 3.4.23.22, 3.4.23.23, 3.4.23.24, 3.4.23.25, 3.4.23.26, 3.4.23.28, 3.4.23.29, 3.4.23.3, 3.4.23.30, 3.4.23.31, 3.4.23.32, 3.4.23.34, 3.4.23.40, 3.4.23.41, 3.4.23.42, 3.4.23.44, 3.4.23.47, 3.4.23.49, 3.4.23.5, 3.4.24.1, 3.4.24.11, 3.4.24.12, 3.4.24.15, 3.4.24.17, 3.4.24.18, 3.4.24.20, 3.4.24.21, 3.4.24.22, 3.4.24.23, 3.4.24.24, 3.4.24.25, 3.4.24.26, 3.4.24.27, 3.4.24.28, 3.4.24.29, 3.4.24.30, 3.4.24.31, 3.4.24.33, 3.4.24.34, 3.4.24.35, 3.4.24.36, 3.4.24.37, 3.4.24.38, 3.4.24.39, 3.4.24.40, 3.4.24.41, 3.4.24.42, 3.4.24.43, 3.4.24.44, 3.4.24.45, 3.4.24.46, 3.4.24.47, 3.4.24.48, 3.4.24.49, 3.4.24.50, 3.4.24.51, 3.4.24.52, 3.4.24.53, 3.4.24.54, 3.4.24.6, 3.4.24.60, 3.4.24.61, 3.4.24.62, 3.4.24.63, 3.4.24.65, 3.4.24.66, 3.4.24.67, 3.4.24.69, 3.4.24.72, 3.4.24.73, 3.4.24.74, 3.4.24.78, 3.4.24.81, 3.4.24.83, 3.4.24.85, 3.4.25.1, 5.3.4.1
   protein polypeptide chain <=> a peptide  (intracellular)
   Genes: MetaCyc_GHCT_2801_MONOMER or MetaCyc_GHCT_1309_MONOMER or MetaCyc_GHCT_1555_MONOMER or MetaCyc_GHCT_786_MONOMER

553. MNXR61780_i, EC 3.4.21.69
   a peptide <=> a factor Va  (intracellular)
   Genes: MetaCyc_GHCT_1651_MONOMER

554. MNXR62214_i, EC 3.4.21.69
   a peptide <=> a factor VIIIa  (intracellular)
   Genes: MetaCyc_GHCT_1651_MONOMER

555. MNXR61744_i, EC 3.4.11.18
   H2O + a protein with N-terminal methionine <=> L-methionine zwitterion + a peptide  (intracellular)
   Genes: MetaCyc_GHCT_2513_MONOMER

556. MNXR63596_i, EC 1.8.4.11
   thioredoxin + a protein-L-methionine-(S)-S-oxide <=> thioredoxin disulfide + H2O + L-methionine zwitterion  (intracellular)
   Genes: MetaCyc_GHCT_2849_MONOMER or MetaCyc_GHCT_2850_MONOMER or MetaCyc_GHCT_2930_MONOMER or MetaCyc_GHCT_3862_MONOMER

557. 2'-Deoxyribonucleoside diphosphate:oxidized-thioredoxin 2'-oxidoreductase (MNXR7457_i), EC 1.17.4.1
   thioredoxin + ribonucleoside diphosphate <=> thioredoxin disulfide + H2O + 2'-deoxyribonucleoside diphosphate  (intracellular)
   Genes: MetaCyc_GHCT_1170_MONOMER or MetaCyc_GHCT_528_MONOMER or MetaCyc_GHCT_529_MONOMER or MetaCyc_GHCT_531_MONOMER
   KEGG R04294

558. MNXR64198_i
   thioredoxin <=> thioredoxin disulfide + 2 e(-)  (intracellular)

559. MNXR61739_i, EC 3.4.11.1, 3.4.11.14, 3.4.11.16, 3.4.11.9, 3.4.16.5, 3.4.17.1, 3.4.17.18, 3.4.17.19
   H2O + a peptide <=> an L-amino acid + a peptide  (intracellular)
   Genes: MetaCyc_GHCT_1358_MONOMER or MetaCyc_GHCT_717_MONOMER or MetaCyc_GHCT_967_MONOMER or MetaCyc_GHCT_3516_MONOMER

560. MNXR61746_i, EC 3.4.11.4
   H2O + tripeptide <=> an L-amino acid + dipeptide  (intracellular)
   Genes: MetaCyc_GHCT_659_MONOMER

561. MNXR61958_i, EC 2.3.2.2
   5-L-glutamyl amino acid + a peptide <=> a (5-L-glutamyl)-L-peptide + an L-amino acid  (intracellular)
   Genes: MetaCyc_GHCT_64_MONOMER or MetaCyc_GHCT_492_MONOMER or MetaCyc_GHCT_3669_MONOMER

562. MNXR61741_i, EC 3.4.11.-, 3.4.11.13, 3.4.11.22, 3.4.11.23
   H2O + protein polypeptide chain <=> an L-amino acid + a peptide  (intracellular)
   Genes: MetaCyc_GHCT_717_MONOMER

563. MNXR61811_i, EC 3.4.24.64
   a mitochondrial preprotein including a mitochondrial targeting sequence <=> a processed mitochondrial protein + a peptide  (intracellular)
   Genes: MetaCyc_GHCT_2369_MONOMER

564. MNXR61756_i, EC 3.4.14.2, 3.4.14.4, 3.4.15.1, 3.4.15.4, 3.4.15.5
   H2O + oligopeptide <=> a peptide + dipeptide  (intracellular)
   Genes: MetaCyc_GHCT_475_MONOMER

565. MNXR61747_i, EC 3.4.11.5
   L-proline + a peptide <=> a L-prolyl peptide + H2O  (intracellular)
   Genes: MetaCyc_GHCT_2958_MONOMER

566. MNXR61806_i, EC 3.4.24.32, 3.5.1.28
   H2O + peptidoglycan <=> N-acetylmuramate + a peptide  (intracellular)
   Genes: MetaCyc_GHCT_1948_MONOMER or MetaCyc_GHCT_882_MONOMER

567. MNXR61809_i, EC 3.4.24.57
   H2O + a O-sialoglycoprotein <=> a peptide  (intracellular)
   Genes: MetaCyc_GHCT_2880_MONOMER

568. MNXR61786_i, EC 3.4.21.89
   H2O + a peptide with a leader sequence <=> a leader sequence + a peptide  (intracellular)
   Genes: MetaCyc_GHCT_2605_MONOMER

569. L-Leucyl-tRNA:protein leucyltransferase (MNXR59540_i), EC 2.3.2.6
   Leu-tRNA(Leu) + protein polypeptide chain <=> L-leucyl-protein + polynucleotide  (intracellular)
   Genes: MetaCyc_GHCT_1547_MONOMER
   KEGG R03813

570. MNXR61873_i, EC 3.1.1.29
   H2O + N-substituted aminoacyl-tRNA <=> an N-substituted amino acid + polynucleotide  (intracellular)
   Genes: MetaCyc_GHCT_222_MONOMER

571. MNXR63853_i
   polynucleotide <=> tRNA containing 5,6-dihydrouridine  (intracellular)
   Genes: MetaCyc_GHCT_981_MONOMER

572. ATP:protein phosphotransferase (MNXR59119_i), EC 2.7.1.13, 2.7.11.1, 2.7.11.10, 2.7.11.11, 2.7.11.12, 2.7.11.13, 2.7.11.17, 2.7.11.21, 2.7.11.22, 2.7.11.24, 2.7.11.25, 2.7.11.30, 2.7.11.8, 2.7.11.9, 2.7.12.1, 2.7.12.2
   ATP + protein polypeptide chain <=> a phosphoprotein + ADP  (intracellular)
   Genes: MetaCyc_GHCT_542_MONOMER
   KEGG R00162

573. MNXR61880_i, EC 2.3.2.8
   protein polypeptide chain + Arg-tRNA(Arg) <=> tRNA(Arg) + a [protein]-L-arginine  (intracellular)
   Genes: MetaCyc_GHCT_898_MONOMER

574. MNXR35271_i, EC 2.1.1.64
   H(+) + S-adenosyl-L-homocysteine + ubiquinol-9 <=> S-adenosyl-L-methionine + 3-demethylubiquinol-9  (intracellular)
   Genes: MetaCyc_GHCT_2957_MONOMER

575. MNXR23718_i, EC 2.1.1.64
   H(+) + ubiquinol-7 + S-adenosyl-L-homocysteine <=> S-adenosyl-L-methionine + 3-demethylubiquinol-7  (intracellular)
   Genes: MetaCyc_GHCT_2957_MONOMER

576. MNXR1632_i, EC 2.1.1.64
   H(+) + S-adenosyl-L-homocysteine + ubiquinol-8 <=> S-adenosyl-L-methionine + 3-demethylubiquinol-8  (intracellular)

577. MNXR13760_i, EC 2.1.1.64
   H(+) + S-adenosyl-L-homocysteine + ubiquinol-6 <=> S-adenosyl-L-methionine + 3-demethylubiquinol-6  (intracellular)
   Genes: MetaCyc_GHCT_2957_MONOMER

578. MNXR23725_i, EC 2.1.1.64
   H(+) + S-adenosyl-L-homocysteine + ubiquinol-10 <=> S-adenosyl-L-methionine + 3-demethylubiquinol-10  (intracellular)

579. MNXR19361_i, EC 2.1.1.77
   H(+) + S-adenosyl-L-homocysteine + a protein L-β-isoaspartate α-methyl ester <=> S-adenosyl-L-methionine + a [protein]-L-β-isoaspartate  (intracellular)
   Genes: MetaCyc_GHCT_2024_MONOMER or MetaCyc_GHCT_1822_MONOMER

580. MNXR49832_i, EC 2.8.1.7
   L-cysteine zwitterion + a [ThiI sulfur-carrier protein]-L-cysteine <=> a [ThiI sulfur-carrier protein]-S-sulfanylcysteine + L-alanine zwitterion  (intracellular)
   Genes: MetaCyc_GHCT_1263_MONOMER or MetaCyc_GHCT_1271_MONOMER

581. MNXR24016_i
   a ThiI sulfur-carrier protein + AMP + a thiocarboxy-adenylated-[ThiS-Protein] <=> a [ThiI sulfur-carrier protein]-S-sulfanylcysteine + a carboxy-adenylated-[ThiS sulfur-carrier protein]  (intracellular)

582. MNXR9544_i, EC 4.1.99.18
   diphosphate(3-) + precursor Z <=> GTP  (intracellular)
   Genes: MetaCyc_GHCT_735_MONOMER

583. MNXR63502_i, EC 2.7.7.75
   H(+) + ATP + molybdopterin(3-) <=> diphosphate(3-) + adenylyl-molybdopterin  (intracellular)

584. adenylyl-molybdopterin:molybdate molybdate transferase (AMP-forming) (MNXR61222_i), EC 2.10.1.1
   H(+) + molybdic acid + adenylyl-molybdopterin <=> 3 H(+) + AMP + H2O + MoO2-molybdopterin cofactor  (intracellular)
   Genes: MetaCyc_GHCT_1154_MONOMER
   KEGG R09735

585. MNXR2041_i, EC 6.2.1.2, 6.2.1.3
   diphosphate(3-) + AMP + octanoyl-CoA(4-) <=> CoA + ATP + octanoate  (intracellular)

586. GTP:GTP guanylyltransferase (MNXR8828_i), EC 2.7.7.65
   2 diphosphate(3-) + c-di-GMP(2-) <=> 2 GTP  (intracellular)
   Genes: MetaCyc_GHCT_180_MONOMER or MetaCyc_GHCT_1053_MONOMER or MetaCyc_GHCT_2194_MONOMER or MetaCyc_GHCT_2209_MONOMER or MetaCyc_GHCT_2269_MONOMER
   KEGG R08057

587. MNXR20784_i, EC 6.3.4.5
   H(+) + canavaninosuccinate + diphosphate(3-) + AMP <=> O-ureidohomoserine + ATP + L-aspartate(1-)  (intracellular)
   Genes: MetaCyc_GHCT_2934_MONOMER

588. MNXR20434_i, EC 2.7.7.42
   ATP + a glutamine synthase <=> diphosphate(3-) + adenylyl-glutamine synthase  (intracellular)
   Genes: MetaCyc_GHCT_901_MONOMER

589. MNXR62071_i, EC 2.7.7.19
   ATP + messenger RNA <=> diphosphate(3-) + messenger RNA  (intracellular)
   Genes: MetaCyc_GHCT_2942_MONOMER

590. MNXR14612_i, EC 2.7.7.48, 2.7.7.6
   diphosphate(3-) + RNA <=> RNA + ribonucleoside triphosphate  (intracellular)
   Genes: MetaCyc_GHCT_242_MONOMER or MetaCyc_GHCT_243_MONOMER or MetaCyc_GHCT_287_MONOMER or MetaCyc_GHCT_2611_MONOMER

591. MNXR61660_i, EC 3.1.27.1, 3.1.27.5
   RNA + H2O <=> a 3' phosphooligonucleotide + nucleoside 3'-phosphate  (intracellular)
   Genes: MetaCyc_GHCT_3620_MONOMER

592. MNXR17217_i, EC 2.7.7.56, 2.7.7.8
   RNA + ribonucleoside diphosphate <=> RNA + phosphate  (intracellular)
   Genes: MetaCyc_GHCT_78_MONOMER or MetaCyc_GHCT_2923_MONOMER

593. ATP:nucleoside-diphosphate phosphotransferase (MNXR8314_i), EC 2.7.4.6
   H(+) + ATP + ribonucleoside diphosphate <=> ribonucleoside triphosphate + ADP  (intracellular)
   Genes: MetaCyc_GHCT_974_MONOMER
   KEGG R00331

594. MNXR63945_i, EC 3.1.7.2
   H(+) + diphosphate(3-) + GTP <=> H(+) + guanosine 3'-diphosphate 5'-triphosphate + H2O  (intracellular)
   Genes: MetaCyc_GHCT_2610_MONOMER

595. MNXR20176_i, EC 6.3.4.15
   a biotinylated [BCCP monomer] + diphosphate(3-) + AMP <=> a [biotin-carboxyl-carrier protein monomer] + ATP + biotin  (intracellular)
   Genes: MetaCyc_GHCT_772_MONOMER

596. MNXR22341_i, EC 6.2.1.3
   diphosphate(3-) + AMP + 3-[(3aS,4S,7aS)-7a-methyl-1,5-dioxo-octahydro-1H-inden-4-yl]propanoyl-CoA <=> CoA + ATP + 9,17-dioxo-1,2,3,4,10,19-hexanorandrostan-5-oate  (intracellular)

597. MNXR24306_i, EC 3.1.26.12
   a polycistronic tRNA precursor <=> a polycistronic tRNA precursor + a tRNA precursor with a 5' extension and a long 3' trailer  (intracellular)
   Genes: MetaCyc_GHCT_3620_MONOMER or MetaCyc_GHCT_1485_MONOMER

598. R02508 (MNXR15065_i), EC 2.5.1.48
   H(+) + succinate(2-) + cystathionine <=> L-cysteine zwitterion + O-succinyl-L-homoserinate(1-)  (intracellular)
   Genes: TM1040_1264
   KEGG R02508

599. MNXR21031_i
   (5-hydroxyindol-3-yl)acetaldehyde + L-cysteine zwitterion <=> 5-hydroxyindole thiazolidine carboxylate + H2O  (intracellular)

600. MNXR23192_i
   H(+) + HSO(3)(-) <=> HSO(3)(-)  (intracellular)

601. MNXR52452_i, EC 1.1.5.4
   a menaquinol + oxaloacetate <=> a menaquinone + (S)-malate  (intracellular)

602. MNXR63934_i, EC 1.3.5.3
   protoporphyrinogen(2-) + 3 a menaquinone <=> 3 a menaquinol + Protoporphyrin  (intracellular)

603. MNXR52112_i, EC 1.3.5.4
   succinate(2-) + a menaquinone <=> a menaquinol + fumarate(2-)  (intracellular)
   Genes: MetaCyc_GHCT_3594_MONOMER

604. MNXR22505_i, EC 4.3.2.1
   L-canavanine + fumarate(2-) <=> canavaninosuccinate  (intracellular)
   Genes: MetaCyc_GHCT_3805_MONOMER

605. RXN3O-5293
   a stearoyl-[acp] + NADP(+) <=> a trans-octadec-2-enoyl-[acp] + NADPH + H(+)  (intracellular)
   Genes: MetaCyc_GHCT_1190_MONOMER or MetaCyc_GHCT_1857_MONOMER

606. MNXR23880_i, EC 1.3.1.39
   H(+) + NADPH + a trans tetradec-2-enoyl-[acp] <=> NADP(+) + a myristoyl-[acp]  (intracellular)
   Genes: MetaCyc_GHCT_1190_MONOMER or MetaCyc_GHCT_1857_MONOMER

607. MNXR23876_i, EC 1.3.1.39
   H(+) + NADPH + a trans dodec-2-enoyl-[acp] <=> NADP(+) + a dodecanoyl-[acp]  (intracellular)
   Genes: MetaCyc_GHCT_1190_MONOMER or MetaCyc_GHCT_1857_MONOMER

608. MNXR23866_i, EC 1.3.1.39
   H(+) + NADPH + a trans hex-2-enoyl-[acp] <=> NADP(+) + a hexanoyl-[acp]  (intracellular)

609. RXN-14014
   (4S)-4-hydroxy-2,3,4,5-tetrahydro-(2S)-dipicolinate + NADPH + H(+) <=> (S)-2,3,4,5-tetrahydrodipicolinate(2-) + NADP(+) + H2O  (intracellular)
   Genes: MetaCyc_GHCT_87_MONOMER

610. MNXR64196_i, EC 2.3.1.117
   H2O + (S)-2,3,4,5-tetrahydrodipicolinate(2-) + succinyl-CoA <=> CoA + L-2-succinylamino-6-oxoheptanedioate(3-)  (intracellular)
   Genes: MetaCyc_GHCT_3060_MONOMER

611. MNXR9881_i, EC 3.6.1.5
   2 H2O + CTP(3-) <=> H(+) + 2 H(+) + CMP + 2 phosphate  (intracellular)

612. superoxide:superoxide oxidoreductase (MNXR4893_i), EC 1.15.1.1
   2 H(+) + 2 superoxide <=> hydrogen peroxide + dioxygen  (intracellular)
   Genes: MetaCyc_GHCT_993_MONOMER
   KEGG R00275

613. MNXR22261_i, EC 1.4.3.19
   H(+) + 2-iminoacetate + hydrogen peroxide <=> glycine + dioxygen  (intracellular)

614. Octane,reduced-rubredoxin:oxygen 1-oxidoreductase (MNXR20110_i), EC 1.14.15.3
   H2O + octan-1-ol + an oxidized rubredoxin <=> dioxygen + octane + a reduced rubredoxin  (intracellular)
   Genes: MetaCyc_GHCT_2691_MONOMER
   KEGG R02879

615. MNXR37809_i, EC 1.13.11.11, 1.13.11.52
   2 H(+) + dioxygen + L-tryptophan zwitterion <=> N-formylkynurenine  (intracellular)
   Genes: MetaCyc_GHCT_2266_MONOMER

616. MNXR22558_i
   H(+) + nitrite + pyruvate <=> pyruvate oxime + dioxygen  (intracellular)

617. MNXR22557_i
   pyruvate + hydroxylamine <=> H2O + pyruvate oxime  (intracellular)

618. MNXR21314_i, EC 1.13.11.2
   H(+) + 2-hydroxy-6-oxohepta-2,4-dienoate <=> 3-methylcatechol + dioxygen  (intracellular)
   Genes: MetaCyc_GHCT_3528_MONOMER

619. alkane,reduced-flavoprotein:oxygen oxidoreductase (RH-hydroxylating) (MNXR59606_i), EC 1.14.14.1
   H2O + an oxidized flavoprotein + a primary alcohol <=> a reduced flavoprotein + A + dioxygen  (intracellular)
   Genes: MetaCyc_GHCT_3794_MONOMER or MetaCyc_GHCT_1481_MONOMER or MetaCyc_GHCT_1846_MONOMER
   KEGG R04122

620. MNXR61712_i, EC 3.2.1.52
   an N-acetyl-β-D-hexosaminide + H2O <=> an N-acetyl-β-D-hexosamine + A  (intracellular)
   Genes: MetaCyc_GHCT_921_MONOMER or MetaCyc_GHCT_2785_MONOMER

621. MNXR22237_i, EC 3.1.1.1
   H2O + an all-trans-retinyl ester <=> oleate + all-trans-retinol  (intracellular)
   Genes: MetaCyc_GHCT_1177_MONOMER or MetaCyc_GHCT_3509_MONOMER

622. MNXR24226_i
   H(+) + NH4(+) <=> NH4(+)  (intracellular)

623. MNXR61515_i, EC 2.3.2.13
   an alkylamine + a [protein]-L-glutamine <=> NH4(+) + a protein-N5-alkylglutamine  (intracellular)
   Genes: MetaCyc_GHCT_2153_MONOMER

624. MNXR37222_i, EC 2.5.1.61
   4 H(+) + H2O + 4 porphobilinogen(1-) <=> 4 H(+) + 4 NH4(+) + hydroxymethylbilane  (intracellular)
   Genes: MetaCyc_GHCT_2574_MONOMER

625. MNXR32575_i, EC 4.2.1.75
   H2O + uroporphyrinogen III(8-) <=> hydroxymethylbilane  (intracellular)

626. MNXR11285_i, EC 1.1.1.145
   H(+) + NADH(2-) + 17alpha-hydroxypregn-5-ene-3,20-dione <=> 17alpha-hydroxypregnenolone + NAD(+)  (intracellular)
   Genes: MetaCyc_GHCT_2870_MONOMER

627. MNXR22367_i, EC 1.1.1.145
   H(+) + NADH(2-) + 3-oxo-24-ethyl-cholest-5-ene <=> sitosterol + NAD(+)  (intracellular)
   Genes: MetaCyc_GHCT_2870_MONOMER

628. MNXR62675_i, EC 1.2.1.-
   H(+) + NADH(2-) + propanoyl-CoA <=> CoA + NAD(+) + propanal  (intracellular)

629. MNXR22309_i, EC 1.1.1.145
   H(+) + NADH(2-) + cholest-5-en-3-one <=> cholesterol + NAD(+)  (intracellular)
   Genes: MetaCyc_GHCT_2870_MONOMER

630. MNXR62045_i, EC 1.6.5.3
   5 H(+) + NADH(2-) + L-glutamine residue <=> 4 H(+) + an ubiquinol + NAD(+)  (intracellular)
   Genes: MetaCyc_GHCT_752_MONOMER or MetaCyc_GHCT_753_MONOMER or MetaCyc_GHCT_754_MONOMER or MetaCyc_GHCT_755_MONOMER or MetaCyc_GHCT_757_MONOMER or MetaCyc_GHCT_762_MONOMER or MetaCyc_GHCT_764_MONOMER or MetaCyc_GHCT_765_MONOMER or MetaCyc_GHCT_767_MONOMER or MetaCyc_GHCT_768_MONOMER or MetaCyc_GHCT_770_MONOMER or MetaCyc_GHCT_771_MONOMER

631. RXN-13772
   L-glucono-1,5-lactone: C6H10O6 + H2O <=> L-gluconate: C6H11O7 + H(+)  (intracellular)

632. D-Glucose-1-phosphate phosphohydrolase (MNXR33042_i), EC 3.1.3.10
   H2O + alpha-D-glucose 1-phosphate(2-) <=> D-glucopyranose + phosphate  (intracellular)
   KEGG R00304

633. MNXR39737_i, EC 2.4.1.1
   alpha-maltotriose + alpha-D-glucose 1-phosphate(2-) <=> alpha-maltotetraose + phosphate  (intracellular)

634. MNXR63884_i, EC 3.2.1.33
   H2O + limit dextrin <=> alpha-maltotetraose + a debranched limit dextrin  (intracellular)

635. 3-mercaptopyruvate:cyanide sulfurtransferase (MNXR3449_i), EC 2.8.1.2
   H(+) + pyruvate + isothiocyanic acid <=> H(+) + 3-mercaptopyruvate + hydrogen cyanide  (intracellular)
   Genes: MetaCyc_GHCT_2679_MONOMER
   KEGG R03106

636. MNXR8754_i, EC 5.1.3.3, 5.1.3.-
   beta-D-galactose <=> alpha-D-galactose  (intracellular)
   Genes: MetaCyc_GHCT_30_MONOMER

637. MNXR20373_i, EC 2.7.1.6
   H(+) + alpha-D-galactose 1-phosphate(2-) + ADP <=> ATP + alpha-D-galactose  (intracellular)

638. RXN-13775
   D-idonate: C6H11O7 <=> 2-dehydro-3-deoxy-D-galactonate + H2O  (intracellular)

639. MNXR61851_i, EC 2.3.1.9
   CoA + acetoacetyl-CoA <=> 2 acetyl-CoA(4-)  (intracellular)
   Genes: MetaCyc_GHCT_67_MONOMER or MetaCyc_GHCT_1589_MONOMER or MetaCyc_GHCT_2836_MONOMER or MetaCyc_GHCT_3077_MONOMER or MetaCyc_GHCT_3331_MONOMER or MetaCyc_GHCT_3808_MONOMER

640. MNXR62028_i, EC 2.3.1.9
   CoA + 2-methylacetoacetyl-CoA(4-) <=> acetyl-CoA(4-) + propanoyl-CoA  (intracellular)
   Genes: MetaCyc_GHCT_67_MONOMER or MetaCyc_GHCT_1589_MONOMER or MetaCyc_GHCT_2836_MONOMER or MetaCyc_GHCT_3077_MONOMER or MetaCyc_GHCT_3331_MONOMER or MetaCyc_GHCT_3808_MONOMER

641. MNXR62672_i, EC 2.3.1.176
   CoA + 3,24-dioxocholest-4-en-26-oyl-CoA <=> 3-oxochol-4-en-24-oyl-CoA + propanoyl-CoA  (intracellular)
   Genes: MetaCyc_GHCT_370_MONOMER

642. MNXR62625_i, EC 2.3.1.9
   CoA + β-ketovaleryl-CoA <=> acetyl-CoA(4-) + propanoyl-CoA  (intracellular)
   Genes: MetaCyc_GHCT_67_MONOMER or MetaCyc_GHCT_1589_MONOMER or MetaCyc_GHCT_2836_MONOMER or MetaCyc_GHCT_3077_MONOMER or MetaCyc_GHCT_3331_MONOMER or MetaCyc_GHCT_3808_MONOMER

643. MNXR62080_i, EC 6.4.1.3
   H(+) + ADP + phosphate + (S)-methylmalonyl-CoA <=> ATP + bicarbonate + propanoyl-CoA  (intracellular)
   Genes: MetaCyc_GHCT_748_MONOMER or MetaCyc_GHCT_1908_MONOMER

644. Acetyl-CoA:chloramphenicol O3-acetyltransferase (MNXR7792_i), EC 2.3.1.28
   CoA + chloramphenicol 3-acetate <=> acetyl-CoA(4-) + chloramphenicol  (intracellular)
   Genes: MetaCyc_GHCT_2360_MONOMER
   KEGG R03065

645. MNXR55229_i
   3 H(+) + acetyl-CoA(4-) + 3-hydroxyadipyl-CoA <=> CoA + 2-[(1R,6S)-1,6-dihydroxycyclohexa-2,4-dien-1-yl]acetyl-coA + 2 H2O  (intracellular)
   Genes: MetaCyc_GHCT_1120_MONOMER or MetaCyc_GHCT_1235_MONOMER or MetaCyc_GHCT_1460_MONOMER or MetaCyc_GHCT_2681_MONOMER

646. MNXR63113_i, EC 2.3.1.16
   CoA + 3-oxodecanoyl-CoA <=> acetyl-CoA(4-) + octanoyl-CoA(4-)  (intracellular)

647. MNXR21332_i, EC 2.3.1.16
   CoA + 4-hydroxybenzoyl-acetyl-CoA <=> acetyl-CoA(4-) + 4-hydroxybenzoyl-CoA(4-)  (intracellular)
   Genes: MetaCyc_GHCT_370_MONOMER

648. MNXR62627_i, EC 2.3.1.16
   CoA + 3-oxohexanoyl-CoA <=> acetyl-CoA(4-) + butanoyl-CoA  (intracellular)

649. MNXR22325_i, EC 2.3.1.16
   CoA + 3,22-dioxochol-4-en-24-oyl-CoA <=> acetyl-CoA(4-) + 3-oxo-23,24-bisnorchol-4-en-22-oyl-CoA  (intracellular)
   Genes: MetaCyc_GHCT_370_MONOMER

650. MNXR63950_i, EC 2.3.1.16, 2.3.1.n11
   CoA + 3-oxo-5,6-dehydrosuberyl-CoA <=> acetyl-CoA(4-) + 2,3-dehydroadipyl-CoA  (intracellular)
   Genes: MetaCyc_GHCT_3808_MONOMER

651. MNXR63951_i, EC 4.2.1.17
   H2O + 2,3-dehydroadipyl-CoA <=> 3-hydroxyadipyl-CoA  (intracellular)
   Genes: MetaCyc_GHCT_447_MONOMER or MetaCyc_GHCT_1120_MONOMER or MetaCyc_GHCT_1235_MONOMER or MetaCyc_GHCT_1460_MONOMER or MetaCyc_GHCT_2681_MONOMER or MetaCyc_GHCT_448_MONOMER or MetaCyc_GHCT_1148_MONOMER or MetaCyc_GHCT_1191_MONOMER or MetaCyc_GHCT_2012_MONOMER or MetaCyc_GHCT_2280_MONOMER or MetaCyc_GHCT_3081_MONOMER

652. MNXR63213_i, EC 2.3.1.174
   CoA + 3-oxoadipyl-CoA(5-) <=> acetyl-CoA(4-) + succinyl-CoA  (intracellular)
   Genes: MetaCyc_GHCT_370_MONOMER

653. MNXR64155_i, EC 2.8.3.5
   acetoacetate + succinyl-CoA <=> succinate(2-) + acetoacetyl-CoA  (intracellular)
   Genes: MetaCyc_GHCT_2380_MONOMER

654. MNXR61623_i, EC 2.8.3.9
   acetoacetate + butanoyl-CoA <=> butyrate + acetoacetyl-CoA  (intracellular)

655. MNXR64187_i, EC 6.2.1.5
   ADP + phosphate + succinyl-CoA <=> CoA + succinate(2-) + ATP  (intracellular)
   Genes: MetaCyc_GHCT_3579_MONOMER or MetaCyc_GHCT_3581_MONOMER

656. MNXR62056_i, EC 2.8.3.2
   succinate(2-) + oxalyl-CoA(5-) <=> oxalate(2-) + succinyl-CoA  (intracellular)

657. MNXR62033_i, EC 5.4.99.2
   (R)-methylmalonyl-CoA <=> succinyl-CoA  (intracellular)
   Genes: MetaCyc_GHCT_1896_MONOMER or MetaCyc_GHCT_3158_MONOMER

658. MNXR61879_i, EC 2.3.1.109
   H(+) + CoA + N(2)-(3-carboxylatopropionyl)-L-arginine(1-) <=> L-argininium(1+) + succinyl-CoA  (intracellular)

659. MNXR22346_i, EC 3.1.2.-
   H2O + 3-[(3aS,4S,5R,7aS)-5-hydroxy-7a-methyl-1-oxo-octahydro-1H-inden-4-yl]-3-oxopropanoyl-CoA <=> H(+) + 3-[(3aS,4S,5R,7aS)-5-hydroxy-7a-methyl-1-oxo-octahydro-1H-indene-4-carboxylate + acetyl-CoA(4-)  (intracellular)

660. MNXR57101_i, EC 2.7.6.2
   H(+) + AMP + Thiamine diphosphate <=> ATP + thiamine(1+)  (intracellular)
   Genes: MetaCyc_GHCT_1998_MONOMER

661. MNXR5047_i, EC 3.1.3.2
   H2O + thiamine(1+) monophosphate(2-) <=> thiamine(1+) + phosphate  (intracellular)

662. MNXR61613_i, EC 2.7.3.9
   pyruvate + 3'-phospho-L-histidine <=> a [protein]-L-histidine + phosphoenolpyruvate  (intracellular)
   Genes: MetaCyc_GHCT_1965_MONOMER

663. MNXR19579_i, EC 2.7.13.3
   H(+) + a protein N-phospho-L-histidine + ADP <=> ATP + a [protein]-L-histidine  (intracellular)
   Genes: MetaCyc_GHCT_3431_MONOMER or MetaCyc_GHCT_144_MONOMER or MetaCyc_GHCT_229_MONOMER or MetaCyc_GHCT_1285_MONOMER or MetaCyc_GHCT_2042_MONOMER or MetaCyc_GHCT_2820_MONOMER

664. MNXR22800_i
   2 a biotinylated [BCCP monomer] <=> a biotinylated [BCCP dimer]  (intracellular)